# Amino acid metabolism > biosynthesis > glutamate family > histidine > imidazoleglycerol-phosphate synthase

Organism: Ananas comosus
Source: MapMan bin assignment (PLAZA 5.0)

Genes assigned to this bin (1):
- LOC109714249 (imidazole glycerol phosphate synthase hisHF, chloroplastic)

Identifier: 4.1.1.2.5
Parent bin: Amino acid metabolism > biosynthesis > glutamate family > histidine
